Organism: Capra hircus. Proteins placed by automatic annotation (unreviewed entries).

Member: triacylglycerol lipase (EC 3.1.1.3); hormone-sensitive lipase (EC 3.1.1.79). Genes: LIPE (D0F094)
  a triacylglycerol + H2O = a diacylglycerol + a fatty acid + H(+) [RHEA:12044]
  1-(9Z-octadecenoyl)-glycerol + H2O = glycerol + (9Z)-octadecenoate + H(+) [RHEA:38487]
  1,2,3-tri-(9Z-octadecenoyl)-glycerol + H2O = di-(9Z)-octadecenoylglycerol + (9Z)-octadecenoate + H(+) [RHEA:38575]
  1,2-di-(9Z-octadecenoyl)-glycerol + (9Z)-octadecenoate + H(+) = 1,2,3-tri-(9Z-octadecenoyl)-glycerol + H2O [RHEA:38379]
  2-(9Z-octadecenoyl)-glycerol + H2O = glycerol + (9Z)-octadecenoate + H(+) [RHEA:38491]
  2-(5Z,8Z,11Z,14Z-eicosatetraenoyl)-glycerol + H2O = glycerol + (5Z,8Z,11Z,14Z)-eicosatetraenoate + H(+) [RHEA:26132]
  cholesteryl (9Z-octadecenoate) + H2O = cholesterol + (9Z)-octadecenoate + H(+) [RHEA:33875]
  1-O-hexadecyl-2-acetyl-sn-glycerol + H2O = 1-O-hexadecyl-sn-glycerol + acetate + H(+) [RHEA:38563]
  1,2-di-(9Z-octadecenoyl)-glycerol + H2O = (9Z-octadecenoyl)-glycerol + (9Z)-octadecenoate + H(+) [RHEA:38455]
  a monoacylglycerol + H2O = glycerol + a fatty acid + H(+) [RHEA:15245]
  all-trans-retinyl hexadecanoate + H2O = all-trans-retinol + hexadecanoate + H(+) [RHEA:13933]
  2,3-di-(9Z)-octadecenoyl-sn-glycerol + H2O = 2-(9Z-octadecenoyl)-glycerol + (9Z)-octadecenoate + H(+) [RHEA:38383]
  1,2-di-(9Z-octadecenoyl)-glycerol + H2O = 2-(9Z-octadecenoyl)-glycerol + (9Z)-octadecenoate + H(+) [RHEA:38659]
  a diacylglycerol + H2O = a monoacylglycerol + a fatty acid + H(+) [RHEA:32731]
  1,3-di-(9Z-octadecenoyl)-glycerol + H2O = 1-(9Z-octadecenoyl)-glycerol + (9Z)-octadecenoate + H(+) [RHEA:39939]
  1,2-di-(9Z-octadecenoyl)-sn-glycerol + H2O = (9Z-octadecenoyl)-glycerol + (9Z)-octadecenoate + H(+) [RHEA:39935]
Member: triacylglycerol lipase (EC 3.1.1.3); hormone-sensitive lipase (EC 3.1.1.79). Genes: LIPE (A0A452FF98)
  a triacylglycerol + H2O = a diacylglycerol + a fatty acid + H(+) [RHEA:12044]
  1-(9Z-octadecenoyl)-glycerol + H2O = glycerol + (9Z)-octadecenoate + H(+) [RHEA:38487]
  1,2,3-tri-(9Z-octadecenoyl)-glycerol + H2O = di-(9Z)-octadecenoylglycerol + (9Z)-octadecenoate + H(+) [RHEA:38575]
  1,2-di-(9Z-octadecenoyl)-glycerol + (9Z)-octadecenoate + H(+) = 1,2,3-tri-(9Z-octadecenoyl)-glycerol + H2O [RHEA:38379]
  2-(9Z-octadecenoyl)-glycerol + H2O = glycerol + (9Z)-octadecenoate + H(+) [RHEA:38491]
  2-(5Z,8Z,11Z,14Z-eicosatetraenoyl)-glycerol + H2O = glycerol + (5Z,8Z,11Z,14Z)-eicosatetraenoate + H(+) [RHEA:26132]
  1-O-hexadecyl-2-acetyl-sn-glycerol + H2O = 1-O-hexadecyl-sn-glycerol + acetate + H(+) [RHEA:38563]
  a monoacylglycerol + H2O = glycerol + a fatty acid + H(+) [RHEA:15245]
  1,3-di-(9Z-octadecenoyl)-glycerol + H2O = 1-(9Z-octadecenoyl)-glycerol + (9Z)-octadecenoate + H(+) [RHEA:39939]
  2,3-di-(9Z)-octadecenoyl-sn-glycerol + H2O = 2-(9Z-octadecenoyl)-glycerol + (9Z)-octadecenoate + H(+) [RHEA:38383]
  1,2-di-(9Z-octadecenoyl)-glycerol + H2O = 2-(9Z-octadecenoyl)-glycerol + (9Z)-octadecenoate + H(+) [RHEA:38659]
  cholesteryl (9Z-octadecenoate) + H2O = cholesterol + (9Z)-octadecenoate + H(+) [RHEA:33875]
  all-trans-retinyl hexadecanoate + H2O = all-trans-retinol + hexadecanoate + H(+) [RHEA:13933]
  1,2-di-(9Z-octadecenoyl)-glycerol + H2O = (9Z-octadecenoyl)-glycerol + (9Z)-octadecenoate + H(+) [RHEA:38455]
  1,2-di-(9Z-octadecenoyl)-sn-glycerol + H2O = (9Z-octadecenoyl)-glycerol + (9Z)-octadecenoate + H(+) [RHEA:39935]
  a diacylglycerol + H2O = a monoacylglycerol + a fatty acid + H(+) [RHEA:32731]

Pathway: triacylglycerol degradation (glycerolipid metabolism) in Capra hircus.
